A KEGG organism pathway
Organism: Vulpes lagopus (Arctic fox) (Eukaryotes > Animals > Mammals > Carnivora)
Genes are placed on KEGG's reference pathway by orthology. The organism may not use every step.

Reaction sequence 1
1) 1-Phosphatidyl-D-myo-inositol => (GlcNAc)1 (Ino-P)1. UDP-N-acetyl-D-glucosamine + 1-Phosphatidyl-D-myo-inositol <=> UDP + G00143 (R05916, EC 2.4.1.198). Catalysed by phosphatidylinositol N-acetylglucosaminyltransferase subunit A: PIGA (121483311); phosphatidylinositol N-acetylglucosaminyltransferase subunit H: PIGH (121493235); phosphatidylinositol N-acetylglucosaminyltransferase subunit C: PIGC (121472969); phosphatidylinositol N-acetylglucosaminyltransferase subunit Q: PIGQ (121488041); phosphatidylinositol N-acetylglucosaminyltransferase subunit P: PIGP (121479577); dolichol phosphate-mannose biosynthesis regulatory protein: DPM2 (121472542), 121493525; phosphatidylinositol N-acetylglucosaminyltransferase subunit Y: PIGY (121492747).
2) (GlcNAc)1 (Ino-P)1 => (GlcN)1 (Ino-P)1. G00143 + H2O <=> G00144 + Acetate (R05917, EC 3.5.1.89). Catalysed by N-acetylglucosaminylphosphatidylinositol deacetylase: PIGL (121499506).
3) (GlcN)1 (Ino-P)1 => (GlcN)1 (Ino(acyl)-P)1. G00144 + Palmitoyl-CoA <=> G00145 + CoA (R05918, EC 2.3.-.-). Catalysed by glucosaminylphosphatidylinositol acyltransferase: PIGW (121473244).
4) (GlcN)1 (Ino(acyl)-P)1 => (GlcN)1 (Ino(acyl)-P)1 (Man)1. Dolichyl phosphate D-mannose + G00145 <=> Dolichyl phosphate + G00146 (R05919, EC 2.4.1.-). Catalysed by GPI mannosyltransferase 1 subunit M: PIGM (121471297); GPI mannosyltransferase 1 subunit X: PIGX (121486935).
5) (GlcN)1 (Ino(acyl)-P)1 (Man)1 <=> (GlcN)1 (Ino(acyl)-P)1 (Man)2. G00146 + Dolichyl phosphate D-mannose <=> G13128 + Dolichyl phosphate (R12350, EC 2.4.1.-). Catalysed by GPI mannosyltransferase 2: PIGV (121497154).
6) (GlcN)1 (Ino(acyl)-P)1 (Man)2 <=> (GlcN)1 (Ino(acyl)-P)1 (Man)2 (EtN)1 (P)1. G13128 + Phosphatidylethanolamine <=> G00148 + 1,2-Diacyl-sn-glycerol (R12351, EC 2.7.-.-). Catalysed by GPI ethanolamine phosphate transferase 1: PIGN (121482031).
7) (GlcN)1 (Ino(acyl)-P)1 (Man)2 (EtN)1 (P)1 => (GlcN)1 (Ino(acyl)-P)1 (Man)3 (EtN)1 (P)1. Dolichyl phosphate D-mannose + G00148 <=> Dolichyl phosphate + G00149 (R05922, EC 2.4.1.-). Catalysed by GPI mannosyltransferase 3: PIGB (121481504).
8) (GlcN)1 (Ino(acyl)-P)1 (Man)3 (EtN)1 (P)1 => (GlcN)1 (Ino(acyl)-P)1 (Man)3 (EtN)2 (P)2. Phosphatidylethanolamine + G00149 <=> 1,2-Diacyl-sn-glycerol + G13044 (R08107, EC 2.7.-.-). Catalysed by GPI ethanolamine phosphate transferase 2/3 subunit F: PIGF (121492210); GPI ethanolamine phosphate transferase 3 subunit O: PIGO (121495645).
9) (GlcN)1 (Ino(acyl)-P)1 (Man)3 (EtN)2 (P)2 => (GlcN)1 (Ino(acyl)-P)1 (Man)3 (EtN)3 (P)3. Phosphatidylethanolamine + G13044 <=> 1,2-Diacyl-sn-glycerol + G13152 (R12702, EC 2.7.-.-). Catalysed by GPI ethanolamine phosphate transferase 2/3 subunit F: PIGF; ethanolamine phosphate transferase 2 subunit G: PIGG (121489271).

Reaction sequence 2
1) C22970 => C22971. C22970 + H2O <=> C22971 + Hexadecanoic acid (R13398, EC 3.-.-.-). Catalysed by GPI inositol-deacylase: PGAP1 (121480702).
2) C22971 => C22963. C22971 + H2O <=> C22963 + Ethanolamine phosphate (R13399, EC 3.1.-.-). Catalysed by ethanolamine phosphate phosphodiesterase: MPPE1 (121489243).
3) C22963 => C22964. C22963 + H2O <=> C22964 + Unsaturated fatty acid (R13394, EC 3.1.1.-). Catalysed by post-GPI attachment to proteins factor 3: PGAP3 (121473827).
4) C22964 => C22965. C22964 + Stearoyl-CoA <=> C22965 + CoA (R13396, EC 2.3.1.-). Catalysed by post-GPI attachment to proteins factor 2: PGAP2 (121476326).

Further reactions
* (GlcN)1 (Ino-P)1 => 6-(alpha-D-glucosaminyl)-1D-myo-inositol. G00144 + H2O <=> 6-(alpha-D-glucosaminyl)-1D-myo-inositol + Phosphatidate (R06623, EC 3.1.4.50). Catalysed by glycosylphosphatidylinositol phospholipase D: GPLD1 (121499732).
* Dolichyl phosphate D-mannose + (GlcN)1 (Ino(acyl)-P)1 (Man)3 (EtN)1 (P)1 => (GlcN)1 (Ino(acyl)-P)1 (Man)4 (EtN)1 (P)1. Dolichyl phosphate D-mannose + G00149 <=> Dolichyl phosphate + G00140 (R07129, EC 2.4.1.-). Catalysed by GPI mannosyltransferase 4: PIGZ (121498522).
* (GlcN)1 (Ino(acyl)-P)1 (Man)4 (EtN)1 (P)1 + Phosphatidylethanolamine => (GlcN)1 (Ino(acyl)-P)1 (Man)4 (EtN)2 (P)2. Phosphatidylethanolamine + G00140 <=> 1,2-Diacyl-sn-glycerol + G00141 (R05923, EC 2.7.-.-). Catalysed by GPI ethanolamine phosphate transferase 2/3 subunit F: PIGF; GPI ethanolamine phosphate transferase 3 subunit O: PIGO.
* (GlcN)1 (Ino(acyl)-P)1 (Man)4 (EtN)2 (P)2 + Phosphatidylethanolamine => (GlcN)1 (Ino(acyl)-P)1 (Man)4 (EtN)3 (P)3. Phosphatidylethanolamine + G00141 <=> 1,2-Diacyl-sn-glycerol + G00151 (R05924, EC 2.7.-.-). Catalysed by GPI ethanolamine phosphate transferase 2/3 subunit F: PIGF; ethanolamine phosphate transferase 2 subunit G: PIGG.
* C22972 => Hexadecanoic acid + C22966. C22972 + H2O <=> C22966 + Hexadecanoic acid (R12687, EC 3.-.-.-). Catalysed by GPI inositol-deacylase: PGAP1.
* C22966 => C22967. C22966 + H2O <=> C22967 + Unsaturated fatty acid (R13395, EC 3.1.1.-). Catalysed by post-GPI attachment to proteins factor 3: PGAP3.
* (GlcN)1 (Man)3 (EtN)2 (P)2 (protein)1 (Ino-P)1 => (GalNAc)1 (GlcN)1 (Man)3 (EtN)2 (P)2 (protein)1 (Ino-P)1. UDP-N-acetyl-D-galactosamine + G13046 <=> UDP + G13350 (R13390). Catalysed by post-GPI attachment to proteins factor 4: PGAP4 (121495966).
* (GalNAc)1 (GlcN)1 (Man)3 (EtN)2 (P)2 (protein)1 (Ino-P)1 => (Gal)1 (GalNAc)1 (GlcN)1 (Man)3 (EtN)2 (P)2 (protein)1 (Ino-P)1. UDP-D-galactose + G13350 <=> UDP + G13351 (R13391, EC 2.4.1.62). Catalysed by ganglioside galactosyltransferase: B3GALT4 (121498347).

Other genes on the map
* GPAA1 (121498690): GPI-anchor transamidase subunit GAA1 [K05289]
* PIGK (121487455): GPI-anchor transamidase subunit K [K05290]
* PIGS (121473760): GPI-anchor transamidase subunit S [K05291]
* PIGT (121478344): GPI-anchor transamidase subunit T [K05292]
* PIGU (121478112): GPI-anchor transamidase subunit U [K05293]

The pathway described above: Glycosylphosphatidylinositol (GPI)-anchor biosynthesis - Vulpes lagopus (Arctic fox)
KEGG pathway vlg00563
Class: Metabolism > Glycan biosynthesis and metabolism

Modules complete in this genome
* GPI-anchor biosynthesis, core oligosaccharide (M00065)
* GPI-anchor remodeling (M00983)
